Tricarboxylic acid cycle in Photobacterium aquae

Class: Carbohydrate metabolism. Proteins placed by automatic annotation (unreviewed entries).

Sub-pathway: isocitrate from oxaloacetate
Step 1 of 2: citrate synthase (unknown stereospecificity) (EC 2.3.3.16); citrate (Si)-synthase (EC 2.3.3.1). Genes: gltA (ABT56_03000, A0A0J1K461)
  oxaloacetate + acetyl-CoA + H2O = citrate + CoA + H(+) [RHEA:16845]
Step 1 of 2: citrate synthase (unknown stereospecificity) (EC 2.3.3.16); citrate (Si)-synthase (EC 2.3.3.1); 2-methylcitrate synthase (EC 2.3.3.5). Genes: ABT56_01495 (A0A0J1HCE6)
  oxaloacetate + acetyl-CoA + H2O = citrate + CoA + H(+) [RHEA:16845]
  propanoyl-CoA + oxaloacetate + H2O = (2S,3S)-2-methylcitrate + CoA + H(+) [RHEA:23780]
Step 2 of 2: aconitate hydratase (EC 4.2.1.3); 2-methylisocitrate dehydratase (EC 4.2.1.99). Genes: ABT56_09360 (A0A0J1H390)
  citrate = D-threo-isocitrate [RHEA:10336]
  (2S,3R)-3-hydroxybutane-1,2,3-tricarboxylate = 2-methyl-cis-aconitate + H2O [RHEA:17941]

Sub-pathway: succinate from succinyl-CoA (ligase route)
Step 1 of 1: succinate--CoA ligase (ADP-forming) (EC 6.2.1.5); succinate--CoA ligase (GDP-forming) (EC 6.2.1.4). Genes: sucD (ABT56_02960, A0A0J1HBX0), sucC (ABT56_02965, A0A0J1HBX1)
  succinate + ATP + CoA = succinyl-CoA + ADP + phosphate [RHEA:17661]
  GTP + succinate + CoA = succinyl-CoA + GDP + phosphate [RHEA:22120]

Sub-pathway: fumarate from succinate (eukaryal route)
Step 1 of 1: succinate dehydrogenase (EC 1.3.5.1). Genes: sdhA (ABT56_02985, A0A0J1HBX2)
  a quinone + succinate = fumarate + a quinol [RHEA:40523]

Sub-pathway: (S)-malate from fumarate
Step 1 of 1: fumarate hydratase (EC 4.2.1.2). Genes: aspA (ABT56_14370, A0A0J1GY96), aspA (ABT56_07655, A0A0J1JXJ0)
  (S)-malate = fumarate + H2O [RHEA:12460]

Not placed at a step:
Other members. Genes: ABT56_23175 (A0A0J1GFR1), sdhD (ABT56_02990, A0A0J1HBZ8)
